# Selenocompound metabolism - Lactiplantibacillus plantarum JDM1
KEGG pathway lpj00450
Organism: Lactiplantibacillus plantarum JDM1 (Prokaryotes > Bacteria > Bacilli > Lactiplantibacillus)
Projected from a reference pathway through KEGG orthologs, so not all of it need apply to this organism.
Class: Metabolism > Metabolism of other amino acids

Reactions:
L-Selenocysteine => L-Alanine + Hydrogen selenide. L-Selenocysteine + Reduced acceptor <=> Hydrogen selenide + L-Alanine + Acceptor (R03599, EC 4.4.1.16). Catalysed by cysteine desulfurase / selenocysteine lyase: csd1 (JDM1_1227).
Selenate => Adenylyl selenate. ATP + Selenate <=> Diphosphate + Adenylyl selenate (R04929, EC 2.7.7.4). Catalysed by sulfate adenylyltransferase: sat (JDM1_1156).
L-Selenocysteine => L-Selenocystathionine. O-Phosphorylhomoserine + L-Selenocysteine <=> L-Selenocystathionine + Orthophosphate (R04944, EC 2.5.1.48). Catalysed by cystathionine gamma-synthase: metB (JDM1_2113).
L-Selenocystathionine => Selenohomocysteine. L-Selenocystathionine + H2O <=> Selenohomocysteine + Ammonia + Pyruvate (R04941, EC 4.4.1.13). Catalysed by cysteine-S-conjugate beta-lyase: metC1 (JDM1_0227); cysteine-S-conjugate beta-lyase: JDM1_2207, patB (JDM1_2316), metC2 (JDM1_2806).
Selenohomocysteine => L-Selenomethionine. Selenohomocysteine + 5-Methyltetrahydropteroyltri-L-glutamate <=> L-Selenomethionine + Tetrahydropteroyltri-L-glutamate (R09365, EC 2.1.1.13, 2.1.1.14). Catalysed by 5-methyltetrahydropteroyltriglutamate--homocysteine methyltransferase: metE (JDM1_1154); methionine synthase / methylenetetrahydrofolate reductase (NADH): metH (JDM1_1153).
L-Selenomethionine => Selenomethionyl-tRNA(Met). ATP + L-Selenomethionine + tRNA(Met) <=> AMP + Diphosphate + Selenomethionyl-tRNA(Met) (R04773, EC 6.1.1.10). Catalysed by methionyl-tRNA synthetase: metS (JDM1_0380).
L-Selenocysteine => L-Selenocystathionine. O-Succinyl-L-homoserine + L-Selenocysteine <=> L-Selenocystathionine + Succinate (R04946, EC 2.5.1.48). Catalysed by cystathionine gamma-synthase: metB.
Selenite => Hydrogen selenide. Hydrogen selenide + 3 NADP+ + 3 H2O <=> Selenite + 3 NADPH + 5 H+ (R03596, EC 1.8.1.9). Catalysed by thioredoxin reductase (NADPH): trxB1 (JDM1_0630).
Methylselenic acid => Methaneselenol. 2 NADPH + 2 H+ + Methylselenic acid <=> 2 NADP+ + 2 H2O + Methaneselenol (R09372, EC 1.8.1.9). Catalysed by thioredoxin reductase (NADPH): trxB1.
